Mycolic acid biosynthesis in Actinomadura decatromicini

Class: Lipid metabolism. Proteins placed by automatic annotation (unreviewed entries).

Member: enoyl-[acyl-carrier-protein] reductase (NADH) (EC 1.3.1.9). Genes: fabI (FXF68_32040, A0A5D3FAS5)
  a 2,3-saturated acyl-[ACP] + NAD(+) = a (2E)-enoyl-[ACP] + NADH + H(+) [RHEA:10240]
